L-cysteine biosynthesis in Thermobifida cellulosilytica TB100

Class: Amino-acid biosynthesis. Proteins placed by automatic annotation (unreviewed entries).

Sub-pathway: L-cysteine from L-homocysteine and L-serine
Step 1 of 2: cystathionine beta-synthase (EC 4.2.1.22). Genes: AC529_15110 (A0A147KF48)
  L-homocysteine + L-serine = L,L-cystathionine + H2O [RHEA:10112]
